Inositol phosphate metabolism - Rhodobacter capsulatus
KEGG pathway rcp00562
Organism: Rhodobacter capsulatus (Prokaryotes > Bacteria > Alphaproteobacteria > Rhodobacter)
The steps and any description are KEGG's general ones. This genome's genes are matched to them by orthology.
Class: Metabolism > Carbohydrate metabolism

## Reactions
- 1D-myo-Inositol 3-phosphate => myo-Inositol. 1D-myo-Inositol 3-phosphate + H2O <=> myo-Inositol + Orthophosphate (R01187, EC 3.1.3.25). Catalysed by myo-inositol-1(or 4)-monophosphatase: RCAP_rcc00054, suhB (RCAP_rcc00487).
- Inositol 1-phosphate => myo-Inositol. Inositol 1-phosphate + H2O <=> myo-Inositol + Orthophosphate (R01185, EC 3.1.3.25). Catalysed by myo-inositol-1(or 4)-monophosphatase: RCAP_rcc00054, suhB.
- 3-Oxopropanoate => Acetyl-CoA. 3-Oxopropanoate + CoA + NAD+ <=> Acetyl-CoA + CO2 + NADH + H+ (R00705, EC 1.2.1.18, 1.2.1.27). Catalysed by malonate-semialdehyde dehydrogenase (acetylating) / methylmalonate-semialdehyde dehydrogenase: mmsA (RCAP_rcc01565).
- 3-Oxopropanoate => Acetyl-CoA. 3-Oxopropanoate + CoA + NADP+ <=> Acetyl-CoA + CO2 + NADPH + H+ (R00706, EC 1.2.1.18). Catalysed by malonate-semialdehyde dehydrogenase (acetylating) / methylmalonate-semialdehyde dehydrogenase: mmsA.
- Glycerone phosphate => D-Glyceraldehyde 3-phosphate. D-Glyceraldehyde 3-phosphate <=> Glycerone phosphate (R01015, EC 5.3.1.1). Catalysed by triosephosphate isomerase (TIM): tpiA (RCAP_rcc01598).
- myo-Inositol 4-phosphate => myo-Inositol. myo-Inositol 4-phosphate + H2O <=> myo-Inositol + Orthophosphate (R01186, EC 3.1.3.25). Catalysed by myo-inositol-1(or 4)-monophosphatase: RCAP_rcc00054, suhB.

## Compounds on the reference map, across all species
Acetyl-CoA; D-Glucose 6-phosphate; Glycerone phosphate; D-Glyceraldehyde 3-phosphate; myo-Inositol; D-Glucuronate; 3-Oxopropanoate; D-Tagaturonate; 1,2-Diacyl-sn-glycerol; 2,4,6/3,5-Pentahydroxycyclohexanone; Inositol 1-phosphate; 1-Phosphatidyl-D-myo-inositol; Phytic acid; 1D-myo-Inositol 1,4-bisphosphate; 1D-myo-Inositol 1,3,4-trisphosphate; D-myo-Inositol 1,4,5-trisphosphate; 1D-myo-Inositol 1,3,4,5-tetrakisphosphate; 1-Phosphatidyl-1D-myo-inositol 4-phosphate; 1D-myo-Inositol 1,3,4,5,6-pentakisphosphate; myo-Inositol 4-phosphate; D-Bornesitol; L-Bornesitol; 1D-myo-Inositol 3-phosphate; D-myo-Inositol 1,3-bisphosphate; D-myo-Inositol 3,4-bisphosphate; 3D-3,5/4-Trihydroxycyclohexane-1,2-dione; 1D-myo-Inositol 1,3,4,6-tetrakisphosphate; 1D-myo-Inositol 3,4,5,6-tetrakisphosphate; 1-Phosphatidyl-1D-myo-inositol 3-phosphate; D-myo-Inositol 1,2,4,5,6-pentakisphosphate; Inositol 1,2,3,5,6-pentakisphosphate; 1-Phosphatidyl-D-myo-inositol 4,5-bisphosphate; Phosphatidylinositol-3,4,5-trisphosphate; scyllo-Inositol; 2-Deoxy-5-keto-D-gluconic acid; 2-Deoxy-5-keto-D-gluconic acid 6-phosphate; 1-Phosphatidyl-1D-myo-inositol 3,4-bisphosphate; 1D-myo-Inositol 1,4,5,6-tetrakisphosphate; 1-Phosphatidyl-1D-myo-inositol 3,5-bisphosphate; 1-Phosphatidyl-1D-myo-inositol 5-phosphate; 5-Deoxy-D-glucuronate; CDP-1L-myo-inositol; Bis(1L-myo-inositol)-3,1'-phosphate 1-phosphate; 1D-chiro-Inositol; 1-Keto-D-chiro-inositol; 3-Dehydro-scyllo-inosose; 5-Dehydro-L-gluconate

## Related pathways
- Glycolysis / Gluconeogenesis; Citrate cycle (TCA cycle); Pentose and glucuronate interconversions; Glycerophospholipid metabolism
